Organism: Fructilactobacillus florum 8D. Proteins placed by automatic annotation (unreviewed entries).

Sub-pathway: UDP from UMP (UMPK route)
Step 1 of 1: UMP kinase (EC 2.7.4.22). Genes: pyrH (B808_191, W9EI53)
  UMP + ATP = UDP + ADP [RHEA:24400]

Sub-pathway: CTP from UDP
Step 2 of 2: CTP synthase (glutamine hydrolyzing) (EC 6.3.4.2). Genes: pyrG (B808_679, W9EEC2)
  UTP + L-glutamine + ATP + H2O = CTP + L-glutamate + ADP + phosphate + 2 H(+) [RHEA:26426]
  L-glutamine + H2O = L-glutamate + NH4(+) [RHEA:15889]
  UTP + NH4(+) + ATP = CTP + ADP + phosphate + 2 H(+) [RHEA:16597]

Pathway: CTP biosynthesis via de novo pathway (pyrimidine metabolism) in Fructilactobacillus florum 8D.
